# ABC transporters - Oceanobacillus oncorhynchi
KEGG pathway oon02010
Organism: Oceanobacillus oncorhynchi (Prokaryotes > Bacteria > Bacilli > Oceanobacillus)
Genes are placed on KEGG's reference pathway by orthology. The organism may not use every step.
Class: Environmental Information Processing > Membrane transport

Interactions and regulation (reference wiring, genes placed by orthology):
* Orthophosphate is linked to the complex of pstB + pstA + pstC (relation type not given).
* L-Glutamine is linked to the complex of NP440_10435 [glnQ] + NP440_10430 [glnP] + NP440_10425 [glnH] (relation type not given).
* Alkanesulfonate is linked to the complex of NP440_01175 [ssuB]/NP440_04495 [ssuB] + NP440_01170 [ssuC]/NP440_04490 [ssuC] + NP440_04485 [ssuA] (relation type not given).
* 4-Amino-5-hydroxymethyl-2-methylpyrimidine/N-Formyl-4-amino-5-aminomethyl-2-methylpyrimidine is linked to the complex of NP440_03605 [thiZ] + NP440_03610 [thiX] + NP440_03615 [thiY] (relation type not given).
* Fe3+ is linked to the complex of NP440_03400 [afuC]/NP440_21940 [afuC] + NP440_03395 [afuB] + NP440_03385 [afuA]/NP440_03390 [afuA] (relation type not given).
* Molybdate is linked to modB (relation type not given).
* L-Cystine is linked to the complex of NP440_08855 [tcyB] + NP440_08850 [tcyA] (relation type not given).
* Bacitracin is linked to the complex of NP440_21285 [bceA]/NP440_06755 [bceA] + NP440_21280 [bceB]/NP440_06760 [bceB] (relation type not given).
* S-Methyl-L-cysteine is linked to the complex of NP440_20390 [yxeO] + NP440_20395 [yxeN] + NP440_20400 [yxeM] (relation type not given).
* Ciprofloxacin/Norfloxacin/Moxifloxacin is linked to NP440_09475 [fluoroquinolone transport system ATP-binding protein] (relation type not given).
* Maltose/Maltodextrin is linked to ugpC (relation type not given).
* Betaine/Choline/L-Proline is linked to the complex of NP440_20010 [proV]/NP440_22220 [proV] + NP440_20005 [proW] + NP440_22210 [proX]/NP440_07855 [proX]/NP440_04600 [proX] (relation type not given).
* Betaine/Choline/L-Proline is linked to the complex of NP440_10910 [opuA]/NP440_11300 [opuA] + NP440_11285 [opuBD]/NP440_11295 [opuBD] + NP440_10915 [opuC]/NP440_11290 [opuC] (relation type not given).
* Galactose oligosaccharide/Cyclomaltodextrin/Maltodextrin is linked to the complex of ugpC + NP440_17975 [ganQ] + NP440_17980 [ganP] (relation type not given).
* Bacitracin is linked to NP440_11765 [braD] (relation type not given).
* Melibiose/Raffinose/Isomaltotriose is linked to the complex of ugpC + NP440_03320 [msmG] + NP440_03325 [msmF] + NP440_03330 [msmE] (relation type not given).
* Mannitol/D-Sorbitol is linked to ugpC (relation type not given).
* D-Methionine is linked to the complex of NP440_17115 [metN]/NP440_04300 [metN] + NP440_17110 [metI]/NP440_04295 [metI] + NP440_17105 [metQ]/NP440_20970 [metQ] (relation type not given).
* Sucrose/Maltose/alpha,alpha-Trehalose is linked to ugpC (relation type not given).
* Aldotetraouronic acid is linked to NP440_21195 [lplB]/NP440_06510 [lplB] (relation type not given).
* Dipeptide is linked to the complex of NP440_20110 [dppD] + NP440_20115 [dppC] + NP440_20120 [dppB1] + NP440_20105 [dppE] (relation type not given).
* alpha,alpha-Trehalose/Maltose is linked to NP440_18105 [thuG] (relation type not given).
* Nickel(2+) is linked to the complex of NP440_09320 [nikE] + NP440_09315 [nikD] + nikC + NP440_09305 [nikB] + nikA (relation type not given).
* Cellobiose is linked to ugpC (relation type not given).
* alpha-1,5-L-Arabinobiose/alpha-1,5-L-Arabinotriose/alpha-1,5-L-Arabinotetraose is linked to ugpC (relation type not given).
* Chitobiose is linked to ugpC (relation type not given).
* D-Glucose/D-Mannose is linked to ugpC (relation type not given).
* Zinc cation is linked to the complex of NP440_17165 [znuC] + NP440_17170 [znuB] (relation type not given).
* Zinc cation/Manganese/Fe2+ is linked to the complex of NP440_22360 [troB] + NP440_22350 [troD] + NP440_22355 [troC] + NP440_22365 [troA] (relation type not given).
* AI-2/D-Ribose/D-Xylose is linked to the complex of gguA + NP440_03695 [rbsC]/NP440_03950 [rbsC] (relation type not given).
* Biotin is linked to NP440_07910 [bioY] (relation type not given).
* Biotin is linked to the complex of NP440_20915 [ecfT]/NP440_00855 [ecfT]/NP440_07335 [ecfT] + NP440_00845 [ecfA1]/NP440_07325 [ecfA1] + NP440_07910 [bioY] + NP440_00850 [ecfA2]/NP440_07330 [ecfA2] (relation type not given).
* sn-Glycerol 3-phosphate is linked to the complex of NP440_19625 [ugpC]/NP440_03180 [ugpC] + NP440_19630 [ugpE]/NP440_03190 [ugpE] + NP440_19635 [ugpA]/NP440_03185 [ugpA] + NP440_19640 [ugpB]/NP440_03195 [ugpB] (relation type not given).

Genes:
* NP440_04485: ABC transporter substrate-binding protein [K15553]
* NP440_01170: ABC transporter permease subunit [K15554]
* NP440_04490: ABC transporter permease [K15554]
* NP440_01175: ATP-binding cassette domain-containing protein [K15555; EC 7.6.2.14]
* NP440_04495: ABC transporter ATP-binding protein [K15555; EC 7.6.2.14]
* NP440_03615: ABC transporter substrate-binding protein [K15598]
* NP440_03610: ABC transporter permease [K15599]
* NP440_03605: ABC transporter ATP-binding protein [K15600]
* modB (NP440_18985): molybdate ABC transporter permease subunit [K02018]
* NP440_03385: ABC transporter substrate-binding protein [K02012]
* NP440_03390: ABC transporter substrate-binding protein [K02012]
* NP440_03395: iron ABC transporter permease [K02011]
* NP440_03400: ABC transporter ATP-binding protein [K02010; EC 7.2.2.7]
* NP440_21940: ABC transporter ATP-binding protein [K02010; EC 7.2.2.7]
* NP440_22210: glycine betaine ABC transporter substrate-binding protein [K02002]
* NP440_07855: glycine/betaine ABC transporter [K02002]
* NP440_04600: glycine/betaine ABC transporter [K02002]
* NP440_20005: proline/glycine betaine ABC transporter permease [K02001]
* NP440_20010: glycine betaine/L-proline ABC transporter ATP-binding protein [K02000; EC 7.6.2.9]
* NP440_22220: glycine betaine/L-proline ABC transporter ATP-binding protein [K02000; EC 7.6.2.9]
* NP440_10915: ABC transporter permease/substrate-binding protein [K05845]
* NP440_11290: osmoprotectant ABC transporter substrate-binding protein [K05845]
* NP440_11285: ABC transporter permease [K05846]
* NP440_11295: ABC transporter permease [K05846]
* NP440_10910: ABC transporter ATP-binding protein [K05847; EC 7.6.2.9]
* NP440_11300: betaine/proline/choline family ABC transporter ATP-binding protein [K05847; EC 7.6.2.9]
* ugpC (NP440_13660): sn-glycerol-3-phosphate ABC transporter ATP-binding protein UgpC [K10112; EC 7.5.2.-]
* NP440_17980: ABC transporter permease subunit [K15771]
* NP440_17975: sugar ABC transporter permease [K15772]
* NP440_03330: extracellular solute-binding protein [K10117]
* NP440_03325: sugar ABC transporter permease [K10118]
* NP440_03320: carbohydrate ABC transporter permease [K10119]
* NP440_21195: ABC transporter permease subunit [K17319]
* NP440_06510: ABC transporter permease subunit [K17319]
* NP440_18105: carbohydrate ABC transporter permease [K10238]
* NP440_03695: ABC transporter permease [K10440]
* NP440_03950: ABC transporter permease [K10440]
* gguA (NP440_03690): sugar ABC transporter ATP-binding protein [K10441; EC 7.5.2.7]
* NP440_19640: ABC transporter substrate-binding protein [K05813]
* NP440_03195: ABC transporter substrate-binding protein [K05813]
* NP440_19635: sugar ABC transporter permease [K05814]
* NP440_03185: sugar ABC transporter permease [K05814]
* NP440_19630: carbohydrate ABC transporter permease [K05815]
* NP440_03190: carbohydrate ABC transporter permease [K05815]
* NP440_19625: ABC transporter ATP-binding protein [K05816; EC 7.6.2.10]
* NP440_03180: ABC transporter ATP-binding protein [K05816; EC 7.6.2.10]
* pstC (NP440_20890): phosphate ABC transporter permease subunit PstC [K02037]
* pstA (NP440_20885): phosphate ABC transporter permease PstA [K02038]
* pstB (NP440_20880): phosphate ABC transporter ATP-binding protein PstB [K02036; EC 7.3.2.1]
* NP440_10425: transporter substrate-binding domain-containing protein [K10036]
* NP440_10430: amino acid ABC transporter permease [K10037]
* NP440_10435: amino acid ABC transporter ATP-binding protein [K10038; EC 7.4.2.1]
* NP440_08850: transporter substrate-binding domain-containing protein [K02424]
* NP440_08855: amino acid ABC transporter permease [K10009]
* NP440_20400: amino acid ABC transporter substrate-binding protein [K16961]
* NP440_20395: amino acid ABC transporter permease [K16962]
* NP440_20390: amino acid ABC transporter ATP-binding protein [K16963]
* NP440_17105: MetQ/NlpA family ABC transporter substrate-binding protein [K02073]
* NP440_20970: MetQ/NlpA family ABC transporter substrate-binding protein [K02073]
* NP440_17110: ABC transporter permease [K02072]
* NP440_04295: ABC transporter permease [K02072]
* NP440_17115: ATP-binding cassette domain-containing protein [K02071]
* NP440_04300: ATP-binding cassette domain-containing protein [K02071]
* NP440_20105: peptide ABC transporter substrate-binding protein [K16199]
* NP440_20120: ABC transporter permease [K16200]
* NP440_20115: ABC transporter permease [K16201]
* NP440_20110: ABC transporter ATP-binding protein [K16202]
* nikA (NP440_09300): nickel ABC transporter substrate-binding protein [K15584]
* NP440_09305: ABC transporter permease subunit [K15585]
* nikC (NP440_09310): nickel ABC transporter permease subunit NikC [K15586]
* NP440_09315: ABC transporter ATP-binding protein [K15587; EC 7.2.2.11]
* NP440_09320: dipeptide/oligopeptide/nickel ABC transporter ATP-binding protein [K10824; EC 7.2.2.11]
* NP440_17170: metal ABC transporter permease [K09816]
* NP440_17165: metal ABC transporter ATP-binding protein [K09817; EC 7.2.2.20]
* NP440_22365: zinc ABC transporter substrate-binding protein [K11707]
* NP440_22355: metal ABC transporter permease [K11708]
* NP440_22350: metal ABC transporter permease [K11709]
* NP440_22360: metal ABC transporter ATP-binding protein [K11710; EC 7.2.2.5]
* NP440_07910: biotin transporter BioY [K03523]
* NP440_20915: energy-coupling factor transporter transmembrane protein EcfT [K16785]
* NP440_00855: energy-coupling factor transporter transmembrane protein EcfT [K16785]
* NP440_07335: energy-coupling factor transporter transmembrane protein EcfT [K16785]
* NP440_00845: energy-coupling factor ABC transporter ATP-binding protein [K16786; EC 7.-.-.-]
* NP440_07325: energy-coupling factor transporter ATPase [K16786; EC 7.-.-.-]
* NP440_00850: energy-coupling factor ABC transporter ATP-binding protein [K16787; EC 7.-.-.-]
* NP440_07330: energy-coupling factor transporter ATPase [K16787; EC 7.-.-.-]
* NP440_21280: ABC transporter permease [K11632]
* NP440_06760: FtsX-like permease family protein [K11632]
* NP440_21285: ABC transporter ATP-binding protein [K11631]
* NP440_06755: ABC transporter ATP-binding protein [K11631]
* NP440_02820: ABC transporter ATP-binding protein [K20459]
* NP440_09475: ABC transporter ATP-binding protein [K16907; EC 7.6.2.-]
* NP440_11765: ABC transporter ATP-binding protein [K19083]
* ftsX (NP440_17770): permease-like cell division protein FtsX [K09811]
* ftsE (NP440_17775): cell division ATP-binding protein FtsE [K09812]
* NP440_10795: ABC transporter ATP-binding protein/permease [K18889]
* NP440_15600: ABC transporter ATP-binding protein/permease [K18889]
* NP440_10800: ABC transporter ATP-binding protein/permease [K18890]
* NP440_15595: ABC transporter ATP-binding protein/permease [K18890]
* NP440_04400: ABC transporter ATP-binding protein/permease [K18104; EC 7.6.2.2]
* NP440_15940: ABC transporter ATP-binding protein/permease [K18887]
* NP440_15945: ABC transporter ATP-binding protein/permease [K18888]
* abc-f (NP440_04535): ABC-F type ribosomal protection protein [K18231]
* abc-f (NP440_06585): ABC-F type ribosomal protection protein [K18231]
